Pathway: Two-component system - Propionibacterium freudenreichii subsp. shermanii CIRM-BIA1
KEGG pathway pfr02020
Organism: Propionibacterium freudenreichii subsp. shermanii CIRM-BIA1 (Prokaryotes > Bacteria > Actinomycetota > Propionibacterium)
Derived from the reference map by orthology, which does not show that the pathway is active here.
Class: Environmental Information Processing > Signal transduction

Interactions and regulation (reference wiring, genes placed by orthology):
Key: -> activation, -| inhibition, => induced expression, =| repressed expression, --- binding, -+- dissociation, ..> indirect effect, -/- lost interaction, ... state change.
Orthophosphate is linked to senX (relation type not given)
senX -> regX (phosphorylation)
regX => pstS; senX
PFREUD_00810 [mprB] -> PFREUD_00820 [mprA] (phosphorylation)
PFREUD_00820 [mprA] => htrA1
PFREUD_09660 [mtrA] => dnaA

Genes:
senX (PFREUD_18790): Sensor-like histidine kinase [K07768; EC 2.7.13.3]
regX (PFREUD_18780): Response regulator receiver [K07776]
pstS (PFREUD_19950): Phosphate-binding transport protein of ABC transporter system [K02040]
PFREUD_00810: Sensor protein, ATPase-like:Histidine kinase [K07653; EC 2.7.13.3]
PFREUD_00820: two-component response regulator [K07669]
htrA1 (PFREUD_17860): Trypsin-like serine protease [K08372; EC 3.4.21.-]
PFREUD_09660: two-component system response regulator [K07670]
dnaA (PFREUD_00010): Chromosomal replication initiator protein [K02313]
citE (PFREUD_16110): Citrate lyase beta chain (Citrase beta chain) (Citrate(Pro-3S)-lyase beta chain) [K01644; EC 4.1.3.34]
PPA0888 (PFREUD_08630): NAD-dependent malic enzyme (NAD-ME) (Malate dehydrogenase) [K00027; EC 1.1.1.38]
narJ (PFREUD_21730): Nitrate reductase delta subunit [K00373]
PFREUD_17900: Two-component system sensor kinase. Membrane protein [K07675; EC 2.7.13.3]
PFREUD_02810: Major facilitator superfamily MFS_1 [K07784]
PFREUD_22070: Hypothetical membrane protein [K02651]
PFREUD_20710: secretory protein [K02283; EC 7.4.2.8]
PFREUD_22100: Type II secretion system protein E [K02283; EC 7.4.2.8]
PFREUD_20700: Hypothetical membrane protein [K12510]
PFREUD_22090: Hypothetical membrane protein [K12510]
PFREUD_20690: Hypothetical membrane protein [K12511]
PFREUD_22080: Hypothetical membrane protein [K12511]
glnB (PFREUD_20430): Nitrogen regulatory protein P-II [K04751]
PFREUD_15970: Glutamine synthetase [K01915; EC 6.3.1.2]
glnA (PFREUD_16030): Glutamine synthetase [K01915; EC 6.3.1.2]
mmgA (PFREUD_02820): acetyl-CoA C-acetyltransferase [K00626; EC 2.3.1.9]
cydA (PFREUD_01720): Cytochrome d ubiquinol oxidase subunit I [K00425; EC 7.1.1.7]
cydB (PFREUD_01730): Cytochrome d ubiquinol oxidase, subunit II [K00426; EC 7.1.1.7]
ptpA (PFREUD_00840): Low molecular weight protein-tyrosine-phosphatase (protein-tyrosine-phosphatase) [K25307; EC 3.1.3.48]
